Organism: Leptospira kemamanensis. Proteins placed by automatic annotation (unreviewed entries).

Other members. Genes: EHQ59_03330 (A0A4R9JUA6)

Pathway: nitrate reduction (assimilation) (nitrogen metabolism) in Leptospira kemamanensis.
